GMP biosynthesis in Flavilitoribacter nigricans DSM 23189 = NBRC 102662

Class: Purine metabolism. Proteins placed by automatic annotation (unreviewed entries).

Sub-pathway: GMP from XMP (L-Gln route)
Step 1 of 1: GMP synthase (glutamine-hydrolyzing) (EC 6.3.5.2). Genes: guaA (CRP01_05155, A0A2D0NG66)
  XMP + L-glutamine + ATP + H2O = GMP + L-glutamate + AMP + diphosphate + 2 H(+) [RHEA:11680]
